Protein biosynthesis > ribosome biogenesis > large ribosomal subunit (LSU) > LSU processome > pre-60S ribosomal subunit nuclear assembly > regulatory GTPase (NOG1)
Ceratophyllum demersum, MapMan bin assignment (PLAZA 5.0)

Identifier: 17.1.2.2.1.14
Parent bin: Protein biosynthesis > ribosome biogenesis > large ribosomal subunit (LSU) > LSU processome > pre-60S ribosomal subunit nuclear assembly

Genes assigned to this bin (2):
- CDE04G3381
- CDE12G0187
